# RNA processing > organelle machinery > ribonuclease activities > endoribonuclease (MNU)

Organism: Fragaria vesca
Source: MapMan bin assignment (PLAZA 5.0)

Genes assigned to this bin (1):
- FvH4_1g23660

Identifier: 16.11.1.7
Parent bin: RNA processing > organelle machinery > ribonuclease activities
